Organism: Ruania alkalisoli. Proteins placed by automatic annotation (unreviewed entries).

Sub-pathway: S-adenosyl-L-methionine from L-methionine
Step 1 of 1: methionine adenosyltransferase (EC 2.5.1.6). Genes: metK (IM660_09790, A0A7M1SY94)
  L-methionine + ATP + H2O = S-adenosyl-L-methionine + phosphate + diphosphate [RHEA:21080]

Pathway: S-adenosyl-L-methionine biosynthesis (amino-acid biosynthesis) in Ruania alkalisoli.
